Organism: Brachypodium distachyon
Source: MapMan bin assignment (PLAZA 5.0)

Genes assigned to this bin (1):
- LOC100844678 (3-isopropylmalate dehydratase small subunit 3)

MapMan bin: Amino acid metabolism > biosynthesis > pyruvate family > pyruvate-derived amino acids > leucine > isopropylmalate isomerase heterodimer > small subunit
Identifier: 4.1.3.2.5.2.2
Parent bin: Amino acid metabolism > biosynthesis > pyruvate family > pyruvate-derived amino acids > leucine > isopropylmalate isomerase heterodimer
